Organism: Nanohaloarchaea archaeon SG9, genome GCA_001761425.1 (Euryarchaeota); 14 of 21 orthologous groups of one pathway present.

- RpsC, Ribosomal protein S3 (COG0092): AQV86_00375 (AOV94363.1, 358 aa)
- RpsD, Ribosomal protein S4 or related protein (COG0522): AQV86_00205 (AOV94333.1, 183 aa)
- RpsE, Ribosomal protein S5 (COG0098): AQV86_00300 (AOV94351.1, 223 aa)
- RpsG, Ribosomal protein S7 (COG0049): AQV86_05530 (AOV95349.1, 209 aa)
- RpsH, Ribosomal protein S8 (COG0096): AQV86_00325 (AOV94355.1, 129 aa)
- RpsI, Ribosomal protein S9 (COG0103): AQV86_05955 (AOV95429.1, 135 aa)
- RpsJ, Ribosomal protein S10 (COG0051): AQV86_05555 (AOV95354.1, 102 aa)
- RpsK, Ribosomal protein S11 (COG0100): AQV86_00200 (AOV94332.1, 127 aa)
- RpsL, Ribosomal protein S12 (COG0048): AQV86_05525 (AOV95348.1, 140 aa)
- RpsM, Ribosomal protein S13 (COG0099): AQV86_00210 (AOV94334.1, 160 aa)
- RpsN, Ribosomal protein S14 (COG0199): AQV86_00330 (AOV95460.1, 65 aa)
- RpsO, Ribosomal protein S15P/S13E (COG0184): AQV86_05385 (AOV95321.1, 145 aa)
- RpsQ, Ribosomal protein S17 (COG0186): AQV86_00355 (AOV95461.1, 111 aa)
- RpsS, Ribosomal protein S19 (COG0185): AQV86_00385 (AOV94365.1, 125 aa)
Not found in this genome: RpsA (COG0539), RpsB (COG0052), RpsF (COG0360), RpsP (COG0228), RpsR (COG0238), RpsT (COG0268), RpsU (COG0828)

Pathway or system: Ribosome 30S subunit.
